Organism: Galerina marginata CBS 339.88. Proteins placed by automatic annotation (unreviewed entries).

Sub-pathway: L-glutamate from 2-oxoglutarate and L-glutamine (NAD(+) route)
Step 1 of 1: glutamate synthase (NADH) (EC 1.4.1.14). Genes: GALMADRAFT_152334 (A0A067TRA9)
  2 L-glutamate + NAD(+) = L-glutamine + 2-oxoglutarate + NADH + H(+) [RHEA:13753]

Pathway: L-glutamate biosynthesis via GLT pathway (amino-acid biosynthesis) in Galerina marginata CBS 339.88.
